A KEGG organism pathway
Organism: Drosophila persimilis (Eukaryotes > Animals > Insects > Diptera)
The steps and any description are KEGG's general ones. This genome's genes are matched to them by orthology.

[Reaction sequence 1]
(1) Pantothenate => D-4'-Phosphopantothenate. ATP + Pantothenate <=> ADP + D-4'-Phosphopantothenate (R03018, EC 2.7.1.33). Catalysed by type II pantothenate kinase: 113565744, fbl (6603352).
(2) D-4'-Phosphopantothenate => (R)-4'-Phosphopantothenoyl-L-cysteine. ATP + D-4'-Phosphopantothenate + L-Cysteine <=> AMP + Diphosphate + (R)-4'-Phosphopantothenoyl-L-cysteine (R04230, EC 6.3.2.51). Catalysed by phosphopantothenate---cysteine ligase (ATP): Ppcs (6588107).
(3) (R)-4'-Phosphopantothenoyl-L-cysteine => Pantetheine 4'-phosphate. (R)-4'-Phosphopantothenoyl-L-cysteine <=> Pantetheine 4'-phosphate + CO2 (R03269, EC 4.1.1.36). Catalysed by phosphopantothenoylcysteine decarboxylase: Ppcdc (6592732).
(4) Pantetheine 4'-phosphate <=> Dephospho-CoA. ATP + Pantetheine 4'-phosphate <=> Diphosphate + Dephospho-CoA (R03035, EC 2.7.7.3). Catalysed by phosphopantetheine adenylyltransferase / dephospho-CoA kinase: Ppat-Dpck (6602834).
(5) Dephospho-CoA => CoA. ATP + Dephospho-CoA <=> ADP + CoA (R00130, EC 2.7.1.24). Catalysed by dephospho-CoA kinase: Dpck (6594291); phosphopantetheine adenylyltransferase / dephospho-CoA kinase: Ppat-Dpck.

[Reaction sequence 2]
(1) Uracil <=> 5,6-Dihydrouracil. 5,6-Dihydrouracil + NADP+ <=> Uracil + NADPH + H+ (R00978, EC 1.3.1.2). Catalysed by dihydropyrimidine dehydrogenase (NADP+): su(r) (6599960).
(2) 5,6-Dihydrouracil => 3-Ureidopropionate. 5,6-Dihydrouracil + H2O <=> 3-Ureidopropionate (R02269, EC 3.5.2.2). Catalysed by dihydropyrimidinase: CRMP (6592057).
(3) 3-Ureidopropionate => beta-Alanine. 3-Ureidopropionate + H2O <=> beta-Alanine + CO2 + Ammonia (R00905, EC 3.5.1.6). Catalysed by beta-ureidopropionase: 113566122.
(4) New starting compound: Thymine => (R)-5,6-Dihydrothymine. (R)-5,6-Dihydrothymine + NADP+ <=> Thymine + NADPH + H+ (R01415, EC 1.3.1.2). Catalysed by dihydropyrimidine dehydrogenase (NADP+): su(r).
(5) (R)-5,6-Dihydrothymine => (R)-3-Ureidoisobutyrate. (R)-5,6-Dihydrothymine + H2O <=> (R)-3-Ureidoisobutyrate (R03055, EC 3.5.2.2). Catalysed by dihydropyrimidinase: CRMP.
(6) (R)-3-Ureidoisobutyrate => (R)-3-Amino-2-methylpropanoate. (R)-3-Ureidoisobutyrate + H2O <=> (R)-3-Amino-2-methylpropanoate + CO2 + Ammonia (R04666, EC 3.5.1.6). Catalysed by beta-ureidopropionase: 113566122.

[Further reactions]
  L-Valine <=> 3-Methyl-2-oxobutanoic acid. L-Valine + 2-Oxoglutarate <=> 3-Methyl-2-oxobutanoic acid + L-Glutamate (R01214, EC 2.6.1.42). Catalysed by branched-chain amino acid aminotransferase: Bcat (6600072).
  L-Aspartate => beta-Alanine. L-Aspartate <=> beta-Alanine + CO2 (R00489, EC 4.1.1.11). Catalysed by sulfinoalanine decarboxylase / aspartate 1-decarboxylase: black (6598045), 6595983.
  3-Aminopropanal => beta-Alanine. 3-Aminopropanal + NAD+ + H2O <=> beta-Alanine + NADH + H+ (R00904, EC 1.2.1.3). Catalysed by aldehyde dehydrogenase (NAD+): 6593373, 6593374, 6588193.
  CoA + Apo-[acyl-carrier protein] => Acyl-carrier protein + Adenosine 3',5'-bisphosphate. CoA + Apo-[acyl-carrier protein] <=> Adenosine 3',5'-bisphosphate + Acyl-carrier protein (R01625, EC 2.7.8.-). Catalysed by 4'-phosphopantetheinyl transferase: 113565963.
  Pantetheine => Pantetheine 4'-phosphate. ATP + Pantetheine <=> ADP + Pantetheine 4'-phosphate (R02971, EC 2.7.1.33). Catalysed by type II pantothenate kinase: 113565744, fbl.
  N-((R)-Pantothenoyl)-L-cysteine => (R)-4'-Phosphopantothenoyl-L-cysteine. ATP + N-((R)-Pantothenoyl)-L-cysteine <=> ADP + (R)-4'-Phosphopantothenoyl-L-cysteine (R04391, EC 2.7.1.33). Catalysed by type II pantothenate kinase: 113565744, fbl.

This pathway is Pantothenate and CoA biosynthesis - Drosophila persimilis.
KEGG pathway dpe00770
Class: Metabolism > Metabolism of cofactors and vitamins

[Modules complete in this genome]
  Pyrimidine degradation, uracil => beta-alanine, thymine => 3-aminoisobutanoate (M00046)
  Coenzyme A biosynthesis, pantothenate => CoA (M00120)
